Nucleotide Salvage Pathway in Siccibacter turicensis LMG 23730
Subsystem of EMBL GEMs Siccibacter turicensis LMG 23730, a genome-scale metabolic model of Siccibacter turicensis LMG 23730. It holds 134 reactions and 81 genes.
The model file names no subsystems; reactions are grouped by the subsystem or pathway that their identifiers have in BiGG, VMH, KEGG or MetaCyc, so a group may be only a fragment of its pathway.

- 2',3'-Cyclic UMP + H2O => 3'-UMP + H+ in the periplasm. 2',3'-cyclic-nucleotide phosphodiesterase (UMP) (periplasm) (EC 3.1.4.16), encoded by WP_024548458.1.
- 3'-UMP + H2O => Phosphate + Uridine in the periplasm. 3'-nucleotidase (UMP) (periplasm) (EC 3.1.3.6), encoded by WP_024548458.1.
- 2',3'-Cyclic CMP + H2O => 3'-cmp + H+ in the periplasm. 2',3'-cyclic-nucleotide phosphodiesterase (CMP) (periplasm) (EC 3.1.4.16), encoded by WP_024548458.1.
- 3'-cmp + H2O => Cytidine + Phosphate in the periplasm. 3'-nucleotidase (CMP) (periplasm) (EC 3.1.3.6), encoded by WP_024548458.1.
- 2',3'-Cyclic AMP + H2O => 3'-AMP + H+ in the periplasm. 2',3'-cyclic-nucleotide phosphodiesterase (AMP) (periplasm) (EC 3.1.4.16), encoded by WP_024548458.1.
- 3'-AMP + H2O => Adenosine + Phosphate in the periplasm. 3'-nucleotidase (AMP) (periplasm) (EC 3.1.3.6), encoded by WP_024548458.1.
- 2',3'-Cyclic GMP + H2O => 3'-GMP + H+ in the periplasm. 2',3'-cyclic-nucleotide phosphodiesterase (GMP) (periplasm) (EC 3.1.4.16), encoded by WP_024548458.1.
- 3'-GMP + H2O => Guanosine + Phosphate in the periplasm. 3'-nucleotidase (GMP) (periplasm) (EC 3.1.3.6), encoded by WP_024548458.1.
- AMP + ATP <=> 2 ADP in the cytosol. Adenylate kinase (EC 2.7.4.3), encoded by adk.
- AMP + GTP <=> ADP + GDP in the cytosol. Adentylate kinase (GTP) (EC 2.7.4.4), encoded by adk.
- ATP => CAMP + Diphosphate in the cytosol. Adenylate cyclase (EC 4.6.1.1), encoded by WP_024548466.1.
- CAMP + H2O => AMP + H+ in the cytosol. 3',5'-cyclic-nucleotide phosphodiesterase (EC 3.1.4.53), encoded by WP_024548663.1 or WP_024549079.1 or cpdA.
- ADPribose + H2O => AMP + 2 H+ + Alpha-D-Ribose 5-phosphate in the cytosol. ADPribose diphosphatase (EC 3.6.1.13), encoded by nudE or WP_024549538.1 or WP_024550289.1.
- AMP + H2O => Adenine + Alpha-D-Ribose 5-phosphate in the cytosol. AMP nucleosidase (EC 3.2.2.4), encoded by ACVBTP_RS10790.
- Adenine + 5-Phospho-alpha-D-ribose 1-diphosphate => AMP + Diphosphate in the cytosol. Adenine phosphoribosyltransferase (EC 2.4.2.8), encoded by WP_024550999.1.
- Adenosine + Phosphate <=> Adenine + Alpha-D-Ribose 1-phosphate in the cytosol. Purine-nucleoside phosphorylase (Adenosine) (EC 2.4.2.1), encoded by xapA or deoD.
- Deoxyadenosine + Phosphate <=> 2-Deoxy-D-ribose 1-phosphate + Adenine in the cytosol. Purine-nucleoside phosphorylase (Deoxyadenosine) (EC 2.4.2.1), encoded by xapA or deoD.
- Deoxyuridine + Phosphate <=> 2-Deoxy-D-ribose 1-phosphate + Uracil in the cytosol. Deoxyuridine phosphorylase (EC 2.4.2.4), encoded by WP_024550514.1 or deoD.
- Deoxyguanosine + Phosphate <=> 2-Deoxy-D-ribose 1-phosphate + Guanine in the cytosol. Purine-nucleoside phosphorylase (Deoxyguanosine) (EC 2.4.2.4), encoded by xapA or deoD.
- Deoxyinosine + Phosphate <=> 2-Deoxy-D-ribose 1-phosphate + Hypoxanthine in the cytosol. Purine-nucleoside phosphorylase (Deoxyinosine) (EC 2.4.2.4), encoded by xapA or deoD.
- Phosphate + Thymidine <=> 2-Deoxy-D-ribose 1-phosphate + Thymine in the cytosol. Thymidine phosphorylase (EC 2.4.2.4), encoded by WP_024550514.1.
- Hypoxanthine + 5-Phospho-alpha-D-ribose 1-diphosphate => IMP + Diphosphate in the cytosol. Hypoxanthine phosphoribosyltransferase (Hypoxanthine) (EC 2.4.2.8), encoded by gpt or hpt.
- H2O + IMP => Inosine + Phosphate in the cytosol. 5'-nucleotidase (IMP) (EC 3.1.3.5), encoded by WP_024547979.1 or WP_024549601.1.
- H2O + Inosine => Hypoxanthine + D-Ribose in the cytosol. Inosine hydrolase (EC 3.2.2.8), encoded by WP_024550760.1.
- Inosine + Phosphate <=> Hypoxanthine + Alpha-D-Ribose 1-phosphate in the cytosol. Purine-nucleoside phosphorylase (Inosine) (EC 2.4.2.15), encoded by xapA or deoD.
- Guanosine + Phosphate <=> Guanine + Alpha-D-Ribose 1-phosphate in the cytosol. Purine-nucleoside phosphorylase (Guanosine) (EC 2.4.2.15), encoded by xapA or deoD.
- Guanine + 5-Phospho-alpha-D-ribose 1-diphosphate => GMP + Diphosphate in the cytosol. Guanine phosphoribosyltransferase (EC 2.4.2.8), encoded by gpt or hpt.
- ATP + GMP <=> ADP + GDP in the cytosol. Guanylate kinase (GMP:ATP) (EC 2.7.4.8), encoded by gmk or WP_024550408.1.
- GMP + H2O => Guanosine + Phosphate in the cytosol. 5'-nucleotidase (GMP) (EC 3.1.3.5), encoded by WP_024547979.1 or WP_024549601.1.
- ATP + Guanosine => ADP + GMP + H+ in the cytosol. Guanosine kinase (EC 2.7.1.73), encoded by ACVBTP_RS18345.
- Phosphate + Xanthosine <=> Alpha-D-Ribose 1-phosphate + Xanthine in the cytosol. Purine-nucleoside phosphorylase (Xanthosine) (EC 2.4.2.1), encoded by xapA or deoD.
- Phosphate + Uridine <=> Alpha-D-Ribose 1-phosphate + Uracil in the cytosol. Pyrimidine-nucleoside phosphorylase (uracil) (EC 2.4.2.3), encoded by udp.
- 5-Phospho-alpha-D-ribose 1-diphosphate + Uracil => Diphosphate + UMP in the cytosol. Uracil phosphoribosyltransferase (EC 2.4.2.9), encoded by upp.
- H2O + UMP => Phosphate + Uridine in the cytosol. 5'-nucleotidase (UMP) (EC 3.1.3.5), encoded by WP_024547979.1 or yigB or WP_024549601.1 or yjjG.
- GTP + Uridine => GDP + H+ + UMP in the cytosol. Uridine kinase (GTP:Uridine) (EC 2.7.1.48), encoded by udk.
- ATP + UMP <=> ADP + UDP in the cytosol. UMP kinase (EC 2.7.4.4), encoded by cmk or pyrH.
- H2O + NAD+ + Xanthine => H+ + NADH + Urate in the cytosol. Xanthine dehydrogenase (EC 1.17.1.4), no gene assigned.
- 5-Phospho-alpha-D-ribose 1-diphosphate + Xanthine => Diphosphate + Xanthosine 5'-phosphate in the cytosol. Xanthine phosphoribosyltransferase (EC 2.4.2.8), encoded by gpt.
- H2O + Xanthosine 5'-phosphate => Phosphate + Xanthosine in the cytosol. 5'-nucleotidase (XMP) (EC 3.1.3.5), encoded by WP_024547979.1 or WP_024549601.1.
- H2O + Xanthosine => D-Ribose + Xanthine in the cytosol. Xanthosine hydrolase (EC 3.2.2.1), encoded by WP_024550760.1.
- ATP + Inosine => ADP + H+ + IMP in the cytosol. Insosine kinase (EC 2.7.1.73), encoded by ACVBTP_RS18345.
- 2 ATP + H+ => P1,P4-Bis(5'-adenosyl) tetraphosphate + Diphosphate in the cytosol. Ap4A synthetase (EC 2.7.7), encoded by WP_024549938.1.
- P1,P4-Bis(5'-adenosyl) tetraphosphate + H2O => 2 ADP + 2 H+ in the cytosol. Ap4A hydrolase (EC 3.6.1.41), encoded by WP_029592376.1.
- ATP + H+ + H2O => ITP + Ammonium in the cytosol. ATP amine hydrolysis (spontaneous) (EC 3.5.4.18), spontaneous (no gene).
- AMP + ITP <=> ADP + IDP in the cytosol. Adentylate kinase (ITP), encoded by adk.
- H2O + ITP => H+ + IDP + Phosphate in the cytosol. Nucleoside-triphosphatase (ITP) (EC 3.6.1.5), encoded by rsgA or yjjX.
- H2O + ITP => H+ + IMP + Diphosphate in the cytosol. Nucleoside triphosphate pyrophosphorylase (itp) (EC 3.6.1.8), encoded by WP_024550814.1.
- Cytosine + H+ + H2O => Ammonium + Uracil in the cytosol. Cytosine deaminase (EC 3.5.4.1), encoded by tadA.
- ATP + CMP <=> ADP + CDP in the cytosol. Cytidylate kinase (CMP) (EC 2.7.4.25), encoded by cmk.
- ATP + CDP <=> ADP + CTP in the cytosol. Nucleoside-diphosphate kinase (ATP:CDP) (EC 2.7.4.6), encoded by ndk or adk.
- CTP + H2O => CDP + H+ + Phosphate in the cytosol. Nucleoside-triphosphatase (CTP) (EC 3.6.1.5), encoded by rsgA.
- CDP + Reduced thioredoxin => DCDP + H2O + Oxidized thioredoxin in the cytosol. Ribonucleoside-diphosphate reductase (CDP) (EC 1.17.4.1), encoded by trxA or (WP_024547625.1 and WP_024547626.1) or (nrdA and nrdB) or (trxA and nrdA and nrdB) or (nrdA and nrdB and WP_024548822.1).
- ATP + DCMP <=> ADP + DCDP in the cytosol. Cytidylate kinase (dCMP) (EC 2.7.4.25), encoded by cmk.
- ATP + DCDP <=> ADP + DCTP in the cytosol. Nucleoside-diphosphate kinase (ATP:dCDP) (EC 2.7.4.6), encoded by ndk or adk.
- DCTP + H+ + H2O => DUTP + Ammonium in the cytosol. DCTP deaminase (EC 3.5.4.13), encoded by dcd.
- DUTP + H2O => DUMP + H+ + Diphosphate in the cytosol. DUTP diphosphatase (EC 3.6.1.23), encoded by WP_024547906.1 or WP_024549457.1.
- DUMP + H2O => Deoxyuridine + Phosphate in the cytosol. 5'-nucleotidase (dUMP) (EC 3.1.3.89), encoded by WP_024547979.1 or yigB or WP_024549276.1 or WP_024549601.1 or yjjG.
- ATP + Deoxyuridine => ADP + DUMP + H+ in the cytosol. Deoxyuridine kinase (ATP:Deoxyuridine) (EC 2.7.1.21), encoded by WP_024550376.1.
- DUMP + 5,10-Methylenetetrahydrofolate => 7,8-Dihydrofolate + DTMP in the cytosol. Thymidylate synthase (EC 2.1.1.45), encoded by thyA or ACVBTP_RS07730.
- ATP + DTMP <=> ADP + DTDP in the cytosol. DTMP kinase (EC 2.7.4.9), encoded by tmk.
- ATP + DTDP <=> ADP + DTTP in the cytosol. Nucleoside-diphosphate kinase (ATP:dTDP) (EC 2.7.4.6), encoded by ndk or adk.
- DTTP + H2O => DTMP + H+ + Diphosphate in the cytosol. Nucleoside triphosphate pyrophosphorylase (dttp) (EC 3.6.1.19), encoded by WP_024547906.1 or mazG.
- DTMP + H2O => Phosphate + Thymidine in the cytosol. 5'-nucleotidase (dTMP) (EC 3.1.3.89), encoded by WP_024547979.1 or yigB or WP_024549276.1 or WP_024549601.1 or yjjG.
- ATP + Thymidine => ADP + DTMP + H+ in the cytosol. Thymidine kinase (ATP:thymidine) (EC 2.7.1.21), encoded by WP_024550376.1.
- ATP + DUMP <=> ADP + DUDP in the cytosol. Uridylate kinase (dUMP) (EC 2.7.4.9), encoded by pyrH.
- ATP + DUDP <=> ADP + DUTP in the cytosol. Nucleoside-diphosphate kinase (ATP:dUDP) (EC 2.7.4.6), encoded by ndk or adk.
- DCTP + H2O => DCMP + H+ + Diphosphate in the cytosol. Nucleoside triphosphate pyrophosphorylase (dctp) (EC 3.6.1.65), encoded by WP_024547906.1 or mazG or WP_024550931.1.
- DCMP + H2O => Deoxycytidine + Phosphate in the cytosol. 5'-nucleotidase (dCMP) (EC 3.1.3.89), encoded by WP_024547979.1 or WP_024549276.1 or WP_024549601.1.
- Deoxycytidine + H+ + H2O => Deoxyuridine + Ammonium in the cytosol. Deoxycytidine deaminase (EC 3.5.4.5), encoded by WP_024562508.1.
- CDP + Glutaredoxin (reduced) => DCDP + Glutaredoxin (oxidized) + H2O in the cytosol. Ribonucleoside-diphosphate reductase (CDP) (glutaredoxin), encoded by (grxC and WP_024547625.1 and WP_024547626.1) or (WP_024547625.1 and WP_024547626.1 and grxB) or (WP_024547625.1 and WP_024547626.1 and ACVBTP_RS14650).
- CTP + H2O => CMP + H+ + Diphosphate in the cytosol. Nucleoside triphosphate pyrophosphorylase (ctp) (EC 3.6.1.8), encoded by mazG or WP_024550931.1.
- CTP + Reduced thioredoxin => DCTP + H2O + Oxidized thioredoxin in the cytosol. Ribonucleoside triphosphate reductase  CTP (EC 1.17.4.2), encoded by WP_024547641.1.
- CTP + Flavodoxin (reduced) - obsolete => DCTP + H2O + Flavodoxin (oxidized) - obsolete in the cytosol. Ribonucleoside-triphosphate reductase (CTP) (flavodoxin), encoded by (WP_024547641.1 and fldA) or (WP_024547641.1 and fldB) or (fpr and WP_024547641.1 and nrdG and fldA) or (fpr and WP_024547641.1 and nrdG and fldB).
- CTP + 2 Flavodoxin reduced + 2 H+ => DCTP + 2 Flavodoxin semi oxidized + H2O in the cytosol. Ribonucleoside-triphosphate reductase (CTP) (flavodoxin), encoded by (WP_024547641.1 and fldA) or (WP_024547641.1 and fldB) or (fpr and WP_024547641.1 and nrdG and fldA) or (fpr and WP_024547641.1 and nrdG and fldB).
- 2 GTP => 2 Diphosphate + Cyclic diguanosine monophosphate in the cytosol. Diguanylate cyclase, encoded by WP_024547886.1 or WP_024548176.1 or WP_024548576.1 or WP_024548917.1 or WP_024549082.1 or WP_024549182.1 or WP_024550047.1 or WP_024550454.1 or WP_024550881.1 or WP_024550984.1 or ACVBTP_RS13840 or ftsQ or WP_035885698.1.
- GTP + H+ + H2O => Ammonium + XTP in the cytosol. GTP amine hydrolysis (spontaneous), spontaneous (no gene).
- H2O + XTP => H+ + Diphosphate + Xanthosine 5'-phosphate in the cytosol. Nucleoside triphosphate pyrophosphorylase (xtp) (EC 3.6.1.66), encoded by WP_024550814.1.
- H2O + 5-Phosphoguanylyl(3->5)guanosine => 2 GMP + H+ in the cytosol. Linear diguanylate phosphodiesterase, no gene assigned.
- H+ + Malonate semialdehyde + NADPH => 3-Hydroxypropanoate + NADP+ in the cytosol. Malonic semialdehyde reductase (EC 1.1.1.298), encoded by WP_024548752.1.
- ATP + GDP <=> ADP + GTP in the cytosol. Nucleoside-diphosphate kinase (ATP:GDP) (EC 2.7.4.6), encoded by ndk or adk.
- ATP + UDP <=> ADP + UTP in the cytosol. Nucleoside-diphosphate kinase (ATP:UDP) (EC 2.7.4.6), encoded by ndk or adk.
- H2O + UTP => H+ + Diphosphate + UMP in the cytosol. Nucleoside triphosphate pyrophosphorylase (utp) (EC 3.6.1.8), encoded by mazG.
- Reduced thioredoxin + UTP => DUTP + H2O + Oxidized thioredoxin in the cytosol. Ribonucleoside triphosphate reductase  UTP (EC 1.17.4.2), encoded by WP_024547641.1.
- UTP + Flavodoxin (reduced) - obsolete => DUTP + H2O + Flavodoxin (oxidized) - obsolete in the cytosol. Ribonucleoside-triphosphate reductase (UTP) (flavodoxin), encoded by (WP_024547641.1 and fldA) or (WP_024547641.1 and fldB) or (fpr and WP_024547641.1 and nrdG and fldA) or (fpr and WP_024547641.1 and nrdG and fldB).
- 2 Flavodoxin reduced + 2 H+ + UTP => DUTP + 2 Flavodoxin semi oxidized + H2O in the cytosol. Ribonucleoside-triphosphate reductase (UTP) (flavodoxin), encoded by (WP_024547641.1 and fldA) or (WP_024547641.1 and fldB) or (fpr and WP_024547641.1 and nrdG and fldA) or (fpr and WP_024547641.1 and nrdG and fldB).
- ATP + H+ + Nicotinate D-ribonucleotide <=> Deamino-NAD+ + Diphosphate in the cytosol. Nicotinate-nucleotide adenylyltransferase (EC 2.7.7.18), encoded by WP_024547828.1.
- H2O + Xanthosine 5'-phosphate => Phosphate + Xanthosine in the periplasm. 5'-nucleotidase (XMP) (EC 3.1.3.5), encoded by WP_024549601.1.
- H2O + IMP => Inosine + Phosphate in the periplasm. 5'-nucleotidase (IMP) (EC 3.1.3.5), encoded by WP_024549601.1.
- DIMP + H2O => Deoxyinosine + Phosphate in the periplasm. 5'-nucleotidase (dIMP) (periplasm), encoded by WP_024549601.1.
- DUMP + H2O => Deoxyuridine + Phosphate in the periplasm. 5'-nucleotidase (dUMP) (EC 3.1.3.89), encoded by WP_024549601.1.
- H2O + UMP => Phosphate + Uridine in the periplasm. 5'-nucleotidase (UMP) (EC 3.1.3.5), encoded by WP_024549601.1.
- DCMP + H2O => Deoxycytidine + Phosphate in the periplasm. 5'-nucleotidase (dCMP) (EC 3.1.3.89), encoded by WP_024549601.1.
- CMP + H2O => Cytidine + Phosphate in the cytosol. 5'-nucleotidase (CMP) (EC 3.1.3.91), encoded by WP_024547979.1 or WP_024549601.1.
- Cytidine + H+ + H2O => Ammonium + Uridine in the cytosol. Cytidine deaminase (EC 3.5.4.5), encoded by WP_024562508.1.
- Cytidine + GTP => CMP + GDP + H+ in the cytosol. Cytidine kinase (GTP) (EC 2.7.1.48), encoded by udk.
- CMP + H2O => Cytidine + Phosphate in the periplasm. 5'-nucleotidase (CMP) (EC 3.1.3.91), encoded by WP_024549601.1.
- DTMP + H2O => Phosphate + Thymidine in the periplasm. 5'-nucleotidase (dTMP) (EC 3.1.3.89), encoded by WP_024549601.1.
- DAMP + H2O => Deoxyadenosine + Phosphate in the periplasm. 5'-nucleotidase (dAMP) (EC 3.1.3.89), encoded by WP_024549601.1.
- AMP + H2O => Adenosine + Phosphate in the cytosol. 5'-nucleotidase (AMP) (EC 3.1.3.5), encoded by WP_024547979.1 or WP_024549601.1.
- Adenosine + H+ + H2O => Inosine + Ammonium in the cytosol. Adenosine deaminase (EC 3.5.4.4), encoded by WP_024550349.1.
- Adenosine + ATP => ADP + AMP + H+ in the cytosol. Adenosine kinase (EC 2.7.1.74), encoded by adk.
- AMP + H2O => Adenosine + Phosphate in the periplasm. 5'-nucleotidase (AMP) (EC 3.1.3.5), encoded by WP_024549601.1.
- DGMP + H2O => Deoxyguanosine + Phosphate in the periplasm. 5'-nucleotidase (dGMP) (EC 3.1.3.89), encoded by WP_024549601.1.
- GMP + H2O => Guanosine + Phosphate in the periplasm. 5'-nucleotidase (GMP) (EC 3.1.3.5), encoded by WP_024549601.1.
- GTP + H2O => GDP + H+ + Phosphate in the cytosol. Nucleoside-triphosphatase (GTP) (EC 3.6.5.6), encoded by rsgA.
- GTP + H2O => GDP + H+ + Phosphate in the periplasm. Nucleoside-triphosphatase (GTP) (periplasm) (EC 3.6.5.6), no gene assigned.
- GTP + H2O => GMP + H+ + Diphosphate in the cytosol. Nucleoside triphosphate pyrophosphorylase (gtp) (EC 3.6.1.8), encoded by mazG or WP_024548570.1.
- ATP + H2O => AMP + H+ + Diphosphate in the cytosol. Nucleoside triphosphate pyrophosphorylase (atp) (EC 3.6.1.8), encoded by mazG.
- GTP + H2O => Guanosine + Inorganic triphosphate in the cytosol. Nucleoside triphosphate tripolyhydrolase, encoded by WP_029592341.1.
- ADP + Reduced thioredoxin => DADP + H2O + Oxidized thioredoxin in the cytosol. Ribonucleoside-diphosphate reductase (ADP) (EC 1.17.4.1), encoded by trxA or (nrdA and nrdB) or (trxA and nrdA and nrdB) or (nrdA and nrdB and WP_024548822.1).
- ATP + DAMP <=> ADP + DADP in the cytosol. Deoxyadenylate kinase (EC 2.7.4.3), encoded by WP_024549904.1 or adk.
- ATP + DADP <=> ADP + DATP in the cytosol. Nucleoside-diphosphate kinase (ATP:dADP) (EC 2.7.4.6), encoded by ndk or adk.
- DATP + H+ + H2O => DITP + Ammonium in the cytosol. DATP amine hydrolysis (spontaneous), spontaneous (no gene).
- DITP + H2O => DIMP + H+ + Diphosphate in the cytosol. Nucleoside triphosphate pyrophosphorylase (ditp) (EC 3.6.1.66), encoded by WP_024550814.1.
- DIMP + H2O => Deoxyinosine + Phosphate in the cytosol. 5'-nucleotidase (dIMP), encoded by WP_024547979.1 or WP_024549276.1.
- DATP + H2O => DAMP + H+ + Diphosphate in the cytosol. Nucleoside triphosphate pyrophosphorylase (datp) (EC 3.6.1.19), encoded by mazG or nudB.
- DAMP + H2O => Deoxyadenosine + Phosphate in the cytosol. 5'-nucleotidase (dAMP) (EC 3.1.3.89), encoded by WP_024547979.1 or WP_024549276.1 or WP_024549601.1.
- Deoxyadenosine + H+ + H2O => Deoxyinosine + Ammonium in the cytosol. Deoxyadenosine deaminase (EC 3.5.4.4), encoded by WP_024550349.1.
- ADP + Glutaredoxin (reduced) => DADP + Glutaredoxin (oxidized) + H2O in the cytosol. Ribonucleoside-diphosphate reductase (ADP) (glutaredoxin), encoded by (grxC and WP_024547625.1 and WP_024547626.1) or (WP_024547625.1 and WP_024547626.1 and grxB) or (WP_024547625.1 and WP_024547626.1 and ACVBTP_RS14650).
- GDP + Reduced thioredoxin => DGDP + H2O + Oxidized thioredoxin in the cytosol. Ribonucleoside-diphosphate reductase (GDP) (EC 1.17.4.1), encoded by trxA or (nrdA and nrdB) or (trxA and nrdA and nrdB) or (nrdA and nrdB and WP_024548822.1).
- ATP + DGMP <=> ADP + DGDP in the cytosol. Deoxyguanylate kinase (dGMP:ATP) (EC 2.7.4.8), encoded by gmk or WP_024550408.1.
- ATP + DGDP <=> ADP + DGTP in the cytosol. Nucleoside-diphosphate kinase (ATP:dGDP) (EC 2.7.4.6), encoded by ndk or adk.
- DGTP + H2O => DGMP + H+ + Diphosphate in the cytosol. Nucleoside triphosphate pyrophosphorylase (dgtp) (EC 3.6.1.19), encoded by mazG or WP_024548570.1.
- DGMP + H2O => Deoxyguanosine + Phosphate in the cytosol. 5'-nucleotidase (dGMP) (EC 3.1.3.89), encoded by WP_024547979.1 or WP_024549276.1 or WP_024549601.1.
- DGTP + H2O => Deoxyguanosine + Inorganic triphosphate in the cytosol. Nucleoside triphosphate tripolyhydrolase (EC 3.1.5.1), encoded by WP_029592341.1.
- GDP + Glutaredoxin (reduced) => DGDP + Glutaredoxin (oxidized) + H2O in the cytosol. Ribonucleoside-diphosphate reductase (GDP) (glutaredoxin), encoded by (grxC and WP_024547625.1 and WP_024547626.1) or (WP_024547625.1 and WP_024547626.1 and grxB) or (WP_024547625.1 and WP_024547626.1 and ACVBTP_RS14650).
- Reduced thioredoxin + UDP => DUDP + H2O + Oxidized thioredoxin in the cytosol. Ribonucleoside-diphosphate reductase (UDP) (EC 1.17.4.1), encoded by trxA or (nrdA and nrdB) or (trxA and nrdA and nrdB) or (nrdA and nrdB and WP_024548822.1).
- Glutaredoxin (reduced) + UDP => DUDP + Glutaredoxin (oxidized) + H2O in the cytosol. Ribonucleoside-diphosphate reductase (UDP) (glutaredoxin), encoded by (grxC and WP_024547625.1 and WP_024547626.1) or (WP_024547625.1 and WP_024547626.1 and grxB) or (WP_024547625.1 and WP_024547626.1 and ACVBTP_RS14650).
- ATP + Reduced thioredoxin => DATP + H2O + Oxidized thioredoxin in the cytosol. Ribonucleoside triphosphate reductase  ATP (EC 1.17.4.2), encoded by WP_024547641.1.
- ATP + Flavodoxin (reduced) - obsolete => DATP + H2O + Flavodoxin (oxidized) - obsolete in the cytosol. Ribonucleoside-triphosphate reductase (ATP) (flavodoxin), encoded by (WP_024547641.1 and fldA) or (WP_024547641.1 and fldB) or (fpr and WP_024547641.1 and nrdG and fldA) or (fpr and WP_024547641.1 and nrdG and fldB).
- ATP + 2 Flavodoxin reduced + 2 H+ => DATP + 2 Flavodoxin semi oxidized + H2O in the cytosol. Ribonucleoside-triphosphate reductase (ATP) (flavodoxin), encoded by (WP_024547641.1 and fldA) or (WP_024547641.1 and fldB) or (fpr and WP_024547641.1 and nrdG and fldA) or (fpr and WP_024547641.1 and nrdG and fldB).
- GTP + Reduced thioredoxin => DGTP + H2O + Oxidized thioredoxin in the cytosol. Ribonucleoside triphosphate reductase  GTP (EC 1.17.4.2), encoded by WP_024547641.1.
- GTP + Flavodoxin (reduced) - obsolete => DGTP + H2O + Flavodoxin (oxidized) - obsolete in the cytosol. Ribonucleoside-triphosphate reductase (GTP) (flavodoxin), encoded by (WP_024547641.1 and fldA) or (WP_024547641.1 and fldB) or (fpr and WP_024547641.1 and nrdG and fldA) or (fpr and WP_024547641.1 and nrdG and fldB).
- 2 Flavodoxin reduced + GTP + 2 H+ => DGTP + 2 Flavodoxin semi oxidized + H2O in the cytosol. Ribonucleoside-triphosphate reductase (GTP) (flavodoxin), encoded by (WP_024547641.1 and fldA) or (WP_024547641.1 and fldB) or (fpr and WP_024547641.1 and nrdG and fldA) or (fpr and WP_024547641.1 and nrdG and fldB).